A KEGG organism pathway
Organism: Gloeothece verrucosa (Prokaryotes > Bacteria > Cyanobacteriota > Gloeothece)
Projected from a reference pathway through KEGG orthologs, so not all of it need apply to this organism.

## Reactions
Isopenicillin N <=> Penicillin N (R04147, EC 5.1.1.17). Catalysed by isopenicillin-N epimerase: Cyan7822_0165.
Penicillin => Penicilloic acid. Penicillin + H2O <=> Penicilloic acid (R06363, EC 3.5.2.6). Catalysed by beta-lactamase class A: Cyan7822_1323.

Name of this pathway: Penicillin and cephalosporin biosynthesis - Gloeothece verrucosa
KEGG pathway cyj00311
Class: Metabolism > Biosynthesis of other secondary metabolites
